EMBL GEMs Pseudoalteromonas prydzensis DSM 14232, a genome-scale metabolic model of Pseudoalteromonas prydzensis DSM 14232: subsystems with one or two reactions
The model file names no subsystems; reactions are grouped by the subsystem or pathway that their identifiers have in BiGG, VMH, KEGG or MetaCyc, so a group may be only a fragment of its pathway.

1 2 Propanediol Catabolism
- (R)-Propane-1,2-diol => H2O + Propanal in the cytosol. R Propane 1 2 diol dehydratase, no gene assigned.

Vitamins and Cofactor Biosynthesis
- CoA + H2O => 2 H+ + Pantetheine 4'-phosphate + Adenosine 3',5'-bisphosphate in the cytosol. Acyl Carrier Protein Synthase (EC 3.6.1.-), encoded by WP_064667491.1.
- FADH2 + H+ + 5,10-Methylenetetrahydrofolate => 5-Methyltetrahydrofolate + FAD in the cytosol. 5,10-methylenetetrahydrofolate reductase (FADH2) (EC 1.7.99.5), no gene assigned.

Propanoate metabolism
- ATP + CoA + Propionate (n-C3:0) => AMP + Propanoyl-CoA + Diphosphate in the cytosol. Acetyl-CoA synthase (propionate) (EC 6.2.1.17), encoded by WP_064666363.1.
- CoA + NAD+ + (S)-Methylmalonate semialdehyde => CO2 + NADH + Propanoyl-CoA in the cytosol. (S)-Methylmalonate semialdehyde:NAD+ oxidoreductase (CoA-propanoylating) (EC 1.2.1.27), encoded by WP_064666197.1.

IMP Biosynthesis
- 5-amino-1-(5-phospho-D-ribosyl)imidazole + CO2 <=> 5-amino-1-(5-phospho-D-ribosyl)imidazole-4-carboxylate + H+ in the cytosol. Phosphoribosylaminoimidazole carboxylase (EC 4.1.1.21), encoded by WP_064666229.1 and WP_064666230.1.

TCA cycle
- NAD+ + Dihydrolipoamide => H+ + NADH + Lipoamide in the cytosol. Pyruvate dehydrogenase (dihydrolipoamide dehydrogenase) reversible (EC 1.8.1.4), encoded by WP_064665253.1 or WP_064666480.1.
- 2-Oxoglutarate + H+ + Lipoamide <=> CO2 + S Succinyldihydrolipoamide in the cytosol. Oxoglutarate dehydrogenase (lipoamide) (EC 1.2.4.2), no gene assigned.

Stickland Reaction
- 2-Oxoglutarate + D-Alanine <=> D-Glutamate + Pyruvate in the cytosol. D-alanine transaminase (EC 2.6.1.21), encoded by WP_064664784.1.

Glycerolipid metabolism
- D-Glyceraldehyde + H+ + NADPH => Glycerol + NADP+ in the cytosol. Alcohol dehydrogenase  glycerol  NADP (EC 1.1.1.72), encoded by WP_064667268.1.
- D-Glyceraldehyde + H2O + NAD+ => (R)-Glycerate + 2 H+ + NADH in the cytosol. D-Glyceraldehyde dehydrogenase (EC 1.2.1.3), encoded by WP_064667163.1.

Purine metabolism
- Allantoin [extracellular space] + H+ [extracellular space] <=> Allantoin [cytosol] + H+ [cytosol]. Allantoin transport in via proton symport, no gene assigned.

Starch metabolism
- 199 H2O + Amylose (n=300 repeat units, alpha-1,4-glc) => 100 D-Glucose + 100 Maltose in the extracellular space. Amylose hydrolysis by alpha-1,4-amylase, encoded by WP_064667444.1.

Phenylalanine, tyrosine and tryptophan biosynthesis
- Chorismate + Ammonium => Anthranilate + H+ + H2O + Pyruvate in the cytosol. Anthranilate synthase 2 (EC 4.1.3.27), encoded by WP_064666083.1 and WP_064666084.1.

Glycine, serine and threonine metabolism
- Betaine aldehyde + H2O + NAD+ => Glycine betaine + 2 H+ + NADH in the cytosol. Betaine-aldehyde dehydrogenase (EC 1.2.1.8), encoded by WP_064665930.1.
- L-Serine => H+ + Pyruvate + Ammonia in the cytosol. SER AL (EC 4.3.1.19), encoded by WP_064667333.1.

Alternate Carbon and Nitrogen source, Amines and Polyamines Metabolism
- Betaine aldehyde + H2O + NADP+ => Glycine betaine + 2 H+ + NADPH in the cytosol. Betaine-aldehyde dehydrogenase (EC 1.2.1.8), encoded by WP_064665930.1.

Aromatic Compound degradation
- CoA + 4 H+ + O-Succinylbenzoyl-CoA <=> Succinyl-CoA + Benzoyl-CoA in the cytosol. Benzoylsuccinyl-CoA thiolase, no gene assigned.
- 4 H+ + Succinyl-CoA + Benzoate <=> Succinate + Benzoyl-CoA in the cytosol. Succinyl:benzoate CoA transferase, no gene assigned.

Cellulose Metabolism
- 2 H2O + Cellulose (n=6 repeating units) => 3 Cellobiose in the cytosol. Celluase, no gene assigned.

Other Amino Acid Metabolism
- Choline + NAD+ => Betaine aldehyde + H+ + NADH in the cytosol. Choline dehydrogenase (EC 1.1.1.1), encoded by WP_064664589.1 or WP_064665741.1 or WP_064666708.1.

Nucleotide Metabolism
- CMP + H+ + H2O => Ammonium + UMP in the cytosol. CMP deaminase (EC 3.5.4.12), encoded by WP_064664739.1.
- H+ + H2O + 5-Methylcytosine <=> Ammonium + Thymine in the cytosol. 5-Methylcytosine aminohydrolase (EC 3.5.4.1), encoded by WP_064668037.1.

Pyrimidine metabolism
- DCMP + H+ + H2O <=> DUMP + Ammonium in the cytosol. DCMP deaminase (EC 3.5.4.12), encoded by WP_064664739.1.

Riboflavin metabolism
- GTP + 3 H2O => Formate + 2 H+ + Diphosphate + 2 5 Diamino 6 hydroxy 4 5 phosphoribosylamino pyrimidine in the cytosol. GTP cyclohydrolase II, encoded by WP_064666454.1 or WP_064667289.1.
- H+ + H2O + 2 5 Diamino 6 hydroxy 4 5 phosphoribosylamino pyrimidine => 5-Amino-6-(5'-phosphoribosylamino)uracil + Ammonium in the cytosol. Diaminohydroxyphosphoribosylaminopyrimidine deaminase, no gene assigned.

Tetrahydrobiopterin
- H+ + NADH + 6,7-Dihydrobiopterin => NAD+ + Tetrahydrobiopterin in the cytosol. 6,7-dihydropteridine reductase (EC 1.5.1.34), encoded by WP_064665993.1.

Valine, leucine and isoleucine degradation
- H2O + 2-Methylprop-2-enoyl-CoA => (S)-3-Hydroxyisobutyryl-CoA in the cytosol. 3-hydroxyacyl-CoA dehydratase (3-hydroxyisobutyryl-CoA) (mitochondria) (EC 4.2.1.17), no gene assigned.

Energy Metabolism
- 2 Fe3+ [extracellular space] + Ubiquinol [cytosol] => 2 Fe2+ [extracellular space] + 2 H+ [extracellular space] + Ubiquinone [cytosol]. Quinon:iron(III) oxidoreductase, no gene assigned.

Iron uptake and metabolism
- 2 Flavodoxin semi oxidized + NADPH => 2 Flavodoxin reduced + H+ + NADP+ in the cytosol. Flavodoxin reductase (NADPH), encoded by (WP_064664749.1 and WP_064665754.1) or (WP_064664749.1 and WP_064666160.1).

Photosynthesis
- H+ + NADP+ + 2 Reduced ferredoxin <=> NADPH + 2 Oxidized ferredoxin in the cytosol. Ferredoxin---NADP+ reductase (EC 1.18.1.2), no gene assigned.

Galactose metabolism
- H2O + Tryptophanyl-beta-D-glucuronide => D-Glucuronate + H+ + L-Tryptophan in the cytosol. Beta-glucuronidase (tryptophanyl), no gene assigned.
- L-Tryptophan + UDP-D-glucuronate <=> UDP + Tryptophanyl-beta-D-glucuronide in the cytosol. Glucuronosyltransferase (tryptophanyl), no gene assigned.

Glucan Metabolism
- 3 H2O + Beta-1,3/1,4-glucan (Barley, n=4, Glc beta1->3,4 Glc) => 4 D-Glucose in the cytosol. Glucan hydrolysis by beta-1,4- and beta-1,3 glucosidase, encoded by WP_064665273.1 or WP_064665948.1 or WP_064667254.1.
- 5 H2O + Beta-1,3/1,4-glucan (Barley, n=6, Glc beta1->3,4 Glc) => 6 D-Glucose in the cytosol. Glucan hydrolysis by beta-1,4- and beta-1,3 glucosidase, encoded by WP_064665273.1 or WP_064665948.1 or WP_064667254.1.

Glycogen Metabolism
- 1124 H2O + Glycogen (n=1500 repeat units) (glc alpha 1,4/6 glc) => 750 D-Glucose + 375 Maltose in the extracellular space. Glycogen hydrolysis by samylases, encoded by WP_064667444.1.

Calvin cycle/Pentose phosphate pathway
- (R)-S-Lactoylglutathione <=> Reduced glutathione + Methylglyoxal in the cytosol. Glyoxalase I; Ni-dependent (EC 4.4.1.5), encoded by WP_064668777.1.

Glutathione metabolism
- 2 Reduced glutathione + Hydrogen peroxide => Oxidized glutathione + 2 H2O in the cytosol. Glutathione peridoxase (EC 1.11.1.9), encoded by WP_064666015.1 or WP_064666805.1 or WP_064667877.1.

Butanoate metabolism
- CO2 + H2O <=> H+ + Bicarbonate in the cytosol. HCO3 equilibration reaction (EC 4.2.1.1), encoded by WP_064667336.1 (can also be spontaneous).

Terpenoid backbone biosynthesis
- Hydroxymethylglutaryl CoA => Acetoacetate + Acetyl-CoA in the cytosol. Hydroxymethylglutaryl-CoA lyase (EC 4.1.3.4), encoded by WP_064666191.1.

Citrate cycle (TCA cycle)
- Isocitrate + NAD+ <=> 2-Oxoglutarate + CO2 + NADH in the cytosol. Isocitrate dehydrogenase (NAD) (EC 1.1.1.41), encoded by WP_064664980.1.

Channel-type facilitator
- Potassium [cytosol] + H+ [extracellular space] => H+ [cytosol] + Potassium [extracellular space]. Potassium transport out via proton antiport, encoded by WP_016707651.1 or WP_064667617.1 or WP_064667619.1 or WP_064667620.1 or WP_064667621.1.

Laminarine Metabolism
- H2O + Laminaribiose => 2 D-Glucose in the cytosol. Laminaribiase, encoded by WP_064665948.1 or WP_064667254.1.
- 14 H2O + Laminarin (n=30 repeat units, beta -1,3 glc) => 15 Laminaribiose in the extracellular space. Laminarinase (extracellular), encoded by WP_064665273.1.

Polyprenyl Metabolism
- 2-C-methyl-D-erythritol 2,4-cyclodiphosphate + H+ => 1-hydroxy-2-methyl-2-(E)-butenyl 4-diphosphate + H2O in the cytosol. 2C-methyl-D-erythritol 2,4 cyclodiphosphate dehydratase, encoded by WP_064664660.1.

Other
- H+ + Ammonia <=> Ammonium in the cytosol. Ammomnium proton dissociation, spontaneous (no gene).

Biomass and maintenance functions
- ATP + H2O => ADP + H+ + Phosphate in the cytosol. Nucleoside-triphosphatase (ATP) (EC 3.6.4.9), encoded by WP_064666603.1 or WP_064668137.1 or WP_064668769.1.
- ATP + H2O => ADP + H+ + Phosphate in the cytosol. ATP maintenance requirement (EC 3.6.1.15, 3.6.1.3, 3.6.1.5), spontaneous (no gene).

Nitrite metabolism
- Nitrate + Reduced thioredoxin => H2O + Nitrite + Oxidized thioredoxin in the cytosol. NTRARz, encoded by WP_064666577.1.

Homogentisate Pathway
- O2 + L-Phenylalanine + Tetrahydrobiopterin => H2O + L-Tyrosine + 6,7-Dihydrobiopterin in the cytosol. L-Phenylalanine,tetrahydrobiopterin:oxygen oxidoreductase (4-hydroxylating) Phenylalanine, tyrosine and tryptophan biosynthesis EC:1.14.16.1, encoded by WP_064668102.1.

Respiration
- ATP + Diphosphate => ADP + Inorganic triphosphate in the cytosol. Polyphosphate kinase, encoded by WP_064668162.1.
- ATP + Phosphate => ADP + Diphosphate in the cytosol. Polyphosphate kinase, encoded by WP_064668162.1.

Secondary transporters
- H+ [extracellular space] + D-Sorbitol [extracellular space] => H+ [cytosol] + D-Sorbitol [cytosol]. D sorbitol transport in via proton symport, encoded by WP_064667252.1.

Oxidoreduction of electron transfer metabolites
- H+ + NADPH + Succinyl-CoA <=> CoA + NADP+ + Succinic semialdehyde in the cytosol. Succinyl-coA reductase (NADPH) (EC 1.2.1.76), encoded by WP_064668136.1.

SUCC transport
- ATP [cytosol] + H2O [cytosol] + Succinate [extracellular space] => ADP [cytosol] + H+ [cytosol] + Phosphate [cytosol] + Succinate [cytosol]. Succinate transport via ABC system, encoded by WP_084447969.1.

Phosphate and sulfur
- 4 H+ + 3 NADPH + Sulfite => 3 H2O + Hydrogen sulfide + 3 NADP+ in the cytosol. Sulfite reductase  NADPH2 (EC 1.8.1.2), encoded by WP_064668345.1.

Cofactor and Prosthetic Group Metabolism
- Hydrogen peroxide + Reduced thioredoxin => 2 H2O + Oxidized thioredoxin in the cytosol. Hydrogen peroxide reductase (thioredoxin) (EC 1.11.1.16), encoded by (WP_029216246.1 and WP_064668401.1) or (WP_064665176.1 and WP_064668401.1).

Tryptophan metabolism
- 2-Oxoglutarate + L-Tryptophan <=> L-Glutamate + Indolepyruvate in the cytosol. Tryptophan transaminase (EC 2.6.1.27), encoded by WP_064666803.1.

Aminosugar metabolism
- H2O + UDP-N-acetyl-D-glucosamine => N-Acetyl-D-mannosamine + H+ + UDP in the cytosol. UDP-N-acetyl-D-glucosamine 2-epimerase (Hydrolysis) (EC 5.1.3.7), encoded by WP_064668717.1.